Pathway: Notch signaling pathway - Vulpes lagopus (Arctic fox)
KEGG pathway vlg04330
Organism: Vulpes lagopus (Arctic fox) (Eukaryotes > Animals > Mammals > Carnivora)
The steps and any description are KEGG's general ones. This genome's genes are matched to them by orthology.
Class: Environmental Information Processing > Signal transduction

[Interactions and regulation (reference wiring, genes placed by orthology)]
- RFNG/LFNG/MFNG activates and inhibits NOTCH1 group (NOTCH1, NOTCH2, NOTCH3, NOTCH4).
- NOTCH1 group activates DTX1 group (DTX1, DTX2, DTX3, DTX3L, DTX4).
- NOTCH1 group is linked to RBPJL/RBPJ via Notch intracellular domain.
- RBPJL/RBPJ induces expression of HES1/HES5, PTCRA, HEYL/HEY2/HEY1 and NRARP.
- RBPJL/RBPJ binds SNW1.
- DLL1/DLL3/DLL4 activates NOTCH1 group.
- JAG1/JAG2 activates and inhibits NOTCH1 group.
- ADAM17 activates NOTCH1 group.
- NUMBL/NUMB inhibits NOTCH1 group.
- ITCH inhibits NOTCH1 group by ubiquitination.
- The complex of APH1B/APH1A + PSEN1/PSEN2 + PSENEN + NCSTN activates NOTCH1 group.
- The complex of CREBBP group (CREBBP, EP300, KAT2A, KAT2B) + MAML2/MAML3/MAML1 activates RBPJL/RBPJ.
- DVL3/DVL2/DVL1 inhibits NOTCH1 group.
- SPEN inhibits RBPJL/RBPJ.
- The complex of HDAC2/HDAC1/121474770 [HDAC1_2] + CTBP2/CTBP1 inhibits RBPJL/RBPJ.
- HES1 inhibits RBPJL/RBPJ.
- The complex of HDAC2/HDAC1/121474770 [HDAC1_2] + TLE1 group (TLE1, TLE3, TLE4, TLE2, TLE6, TLE7) inhibits RBPJL/RBPJ.
- The complex of HDAC2/HDAC1/121474770 [HDAC1_2] + CIRSR + NCOR2 inhibits RBPJL/RBPJ.
- NRARP inhibits RBPJL/RBPJ.
- ATXN1L/ATXN1 inhibits RBPJL/RBPJ.

[Genes]
- DVL3 (121477470): segment polarity protein dishevelled homolog DVL-3 isoform X1 [K02353]
- DVL2 (121499761): segment polarity protein dishevelled homolog DVL-2 isoform X1 [K02353]
- DVL1 (121499953): segment polarity protein dishevelled homolog DVL-1 isoform X1 [K02353]
- NOTCH1 (121472943): neurogenic locus notch homolog protein 1 [K02599]
- CTBP2 (121484269): C-terminal-binding protein 2 isoform X1 [K04496; EC 1.1.1.428]
- CTBP1 (121489394): C-terminal-binding protein 1 isoform X1 [K04496; EC 1.1.1.428]
- TLE1 (121482958): transducin-like enhancer protein 1 isoform X1 [K04497]
- TLE3 (121484098): transducin-like enhancer protein 3 isoform X1 [K04497]
- TLE4 (121485011): transducin-like enhancer protein 4 isoform X1 [K04497]
- TLE2 (121494860): transducin-like enhancer protein 2 isoform X1 [K04497]
- TLE6 (121496141): transducin-like enhancer protein 6 [K04497]
- TLE7 (121500965): transducin-like enhancer protein 7 [K04497]
- CREBBP (121486664): CREB-binding protein [K04498; EC 2.3.1.48]
- EP300 (121490691): histone acetyltransferase p300 isoform X1 [K04498; EC 2.3.1.48]
- PSEN1 (121493104): presenilin-1 isoform X1 [K04505; EC 3.4.23.-]
- PSEN2 (121499842): presenilin-2 isoform X1 [K04522; EC 3.4.23.-]
- ITCH (121477743): E3 ubiquitin-protein ligase Itchy homolog isoform X1 [K05632; EC 2.3.2.26]
- RFNG (121472707): beta-1,3-N-acetylglucosaminyltransferase radical fringe [K05948; EC 2.4.1.222]
- LFNG (121488152): beta-1,3-N-acetylglucosaminyltransferase lunatic fringe [K05948; EC 2.4.1.222]
- MFNG (121491363): beta-1,3-N-acetylglucosaminyltransferase manic fringe [K05948; EC 2.4.1.222]
- DLL1 (121473270): delta-like protein 1 [K06051]
- DLL3 (121485209): delta-like protein 3 [K06051]
- DLL4 (121485429): delta-like protein 4 [K06051]
- JAG1 (121478025): protein jagged-1 isoform X1 [K06052]
- RBPJL (121477726): recombining binding protein suppressor of hairless-like protein [K06053]
- RBPJ (121489096): recombining binding protein suppressor of hairless isoform X1 [K06053]
- HES1 (121479130): transcription factor HES-1 [K06054]
- HES5 (121500633): transcription factor HES-5 [K06055]
- PTCRA (121486781): pre T-cell antigen receptor alpha [K06056]
- NUMBL (121485580): numb [K06057]
- NUMB (121493018): numb [K06057]
- DTX1 (121475668): E3 ubiquitin-protein ligase DTX1 [K06058; EC 2.3.2.27]
- DTX2 (121487825): probable E3 ubiquitin-protein ligase DTX2 isoform X1 [K06058; EC 2.3.2.27]
- DTX3 (121492072): probable E3 ubiquitin-protein ligase DTX3 isoform X1 [K06058; EC 2.3.2.27]
- DTX3L (121496171): E3 ubiquitin-protein ligase DTX3L isoform X1 [K06058; EC 2.3.2.27]
- DTX4 (121501785): E3 ubiquitin-protein ligase DTX4 [K06058; EC 2.3.2.27]
- ADAM17 (121491142): disintegrin and metalloproteinase domain-containing protein 17 isoform X1 [K06059; EC 3.4.24.86]
- MAML2 (121476587): mastermind-like protein 2 isoform X1 [K06061]
- MAML3 (121492865): mastermind-like protein 3 isoform X1 [K06061]
- MAML1 (121494333): mastermind-like protein 1 [K06061]
- KAT2A (121474115): histone acetyltransferase KAT2A isoform X1 [K06062; EC 2.3.1.48]
- KAT2B (121478637): histone acetyltransferase KAT2B isoform X1 [K06062; EC 2.3.1.48]
- SNW1 (121493188): SNW domain-containing protein 1 [K06063]
- NCOR2 (121475798): nuclear receptor corepressor 2 isoform X1 [K06065]
- CIRSR (121471269): CBF1 interacting corepressor [K06066]
- 121474770: LOW QUALITY PROTEIN: histone deacetylase 1-like [K06067; EC 3.5.1.98]
- HDAC2 (121491330): histone deacetylase 2 [K06067; EC 3.5.1.98]
- HDAC1 (121497459): histone deacetylase 1 [K06067; EC 3.5.1.98]
- PSENEN (121484258): presenilin enhancer 2 [K06170]
- NCSTN (121501712): nicastrin [K06171]
- APH1B (121484775): gamma-secretase subunit APH-1 [K06172]
- APH1A (121490373): gamma-secretase subunit APH-1 [K06172]
- HEYL (121481431): hairy/enhancer-of-split related with YRPW motif-like protein isoform X1 [K09091]
- HEY2 (121484846): hairy/enhancer-of-split related with YRPW motif protein 2 isoform X1 [K09091]
- HEY1 (121499136): hairy/enhancer-of-split related with YRPW motif protein 1 [K09091]
- NOTCH2 (121490555): neurogenic locus notch homolog protein 2 [K20994]
- NOTCH3 (121495306): neurogenic locus notch homolog protein 3 [K20995]
- NOTCH4 (121492778): neurogenic locus notch homolog protein 4 isoform X1 [K20996]
- JAG2 (121493529): protein jagged-2 isoform X1 [K21635]
- ATXN1L (121499690): ataxin-1-like [K23616]
- ATXN1 (121500412): ataxin-1 [K23616]
- SPEN (121497893): LOW QUALITY PROTEIN: msx2-interacting protein [K25100]
- NRARP (121474266): Notch-regulated ankyrin repeat-containing protein [K26480]
